Asparagine biosynthesis in Heyndrickxia coagulans DSM 1 ATCC 7050

Genome GCF_000832905.1 (Bacilli); 1 of 2 orthologous groups present.

- AsnB, Asparagine synthetase B (glutamine-hydrolyzing) (COG0367; EC 6.3.5.4): BF29_RS05705 (WP_029141466.1, 632 aa), BF29_RS10490 (WP_029142603.1, 615 aa)
  L-aspartate + L-glutamine + ATP + H2O = L-asparagine + L-glutamate + AMP + diphosphate + H(+)
Not found in this genome: AsnA (COG2502)
